EMBL GEMs Dechloromonas agitata is5: TCA cycle
Organism: Dechloromonas agitata is5
3 reactions and 5 genes.
The model file names no subsystems; reactions are grouped by the subsystem or pathway that their identifiers have in BiGG, VMH, KEGG or MetaCyc, so a group may be only a fragment of its pathway.

1. FRD5, EC 1.3.99.1
   Fumarate + Menaquinol 6 => Succinate + Menaquinone 6  (cytosol)
   Genes: WP_027458935.1 and WP_051453198.1 and WP_084019703.1

2. Pyruvate dehydrogenase (dihydrolipoamide dehydrogenase) reversible (PDHcr), EC 1.8.1.4
   Nicotinamide adenine dinucleotide + Dihydrolipoamide => H+ + Nicotinamide adenine dinucleotide - reduced + Lipoamide  (cytosol)
   Genes: WP_027458098.1

3. Oxoglutarate dehydrogenase (lipoamide) (AKGDa), EC 1.2.4.2
   2-Oxoglutarate + H+ + Lipoamide <=> CO2 + S Succinyldihydrolipoamide  (cytosol)
   Genes: WP_027458096.1